Fluorobenzoate degradation - Stutzerimonas degradans
KEGG pathway sdeg00364
Organism: Stutzerimonas degradans (Prokaryotes > Bacteria > other Gammaproteobacteria > Stutzerimonas)
Genes are placed on KEGG's reference pathway by orthology. The organism may not use every step.
Class: Metabolism > Xenobiotics biodegradation and metabolism

## Reactions
  2-Fluorobenzoate => 2-Fluorocyclohexadiene-cis,cis-1,2-diol-1-carboxylate. 2-Fluorobenzoate + NADH + H+ + Oxygen <=> 2-Fluorocyclohexadiene-cis,cis-1,2-diol-1-carboxylate + NAD+ (R08100, EC 1.14.12.10). Catalysed by benzoate/toluate 1,2-dioxygenase subunit alpha: benA (GOM96_16675); benzoate/toluate 1,2-dioxygenase subunit beta: benB (GOM96_16680); benzoate/toluate 1,2-dioxygenase reductase component: GOM96_16685.
  2-Fluorobenzoate => 6-Fluorocyclohexadiene-cis,cis-1,2-diol-1-carboxylate. 2-Fluorobenzoate + NADH + H+ + Oxygen <=> 6-Fluorocyclohexadiene-cis,cis-1,2-diol-1-carboxylate + NAD+ (R08101, EC 1.14.12.10). Catalysed by benzoate/toluate 1,2-dioxygenase subunit alpha: benA; benzoate/toluate 1,2-dioxygenase subunit beta: benB; benzoate/toluate 1,2-dioxygenase reductase component: GOM96_16685.
  3-Fluorocatechol => 2-Fluoro-cis,cis-muconate. 3-Fluorocatechol + Oxygen <=> 2-Fluoro-cis,cis-muconate (R08114, EC 1.13.11.1). Catalysed by catechol 1,2-dioxygenase: catA (GOM96_16710).
  4-Fluorocatechol => 3-Fluoro-cis,cis-muconate. 4-Fluorocatechol + Oxygen <=> 3-Fluoro-cis,cis-muconate (R08115, EC 1.13.11.1). Catalysed by catechol 1,2-dioxygenase: catA.
  3-Fluoro-cis,cis-muconate <=> 4-Fluoromuconolactone (R08116, EC 5.5.1.1). Catalysed by muconate cycloisomerase: GOM96_16700.
  3-Fluorobenzoate => 3-Fluorocyclohexadiene-cis,cis-1,2-diol-1-carboxylate. 3-Fluorobenzoate + NADH + Oxygen + H+ <=> 3-Fluorocyclohexadiene-cis,cis-1,2-diol-1-carboxylate + NAD+ (R08108, EC 1.14.12.10). Catalysed by benzoate/toluate 1,2-dioxygenase subunit alpha: benA; benzoate/toluate 1,2-dioxygenase subunit beta: benB; benzoate/toluate 1,2-dioxygenase reductase component: GOM96_16685.
  3-Fluorocyclohexadiene-cis,cis-1,2-diol-1-carboxylate => 3-Fluorocatechol. 3-Fluorocyclohexadiene-cis,cis-1,2-diol-1-carboxylate + NAD+ <=> 3-Fluorocatechol + NADH + CO2 + H+ (R08111, EC 1.3.1.25). Catalysed by dihydroxycyclohexadiene carboxylate dehydrogenase: GOM96_16690.
  3-Fluorobenzoate => 5-Fluorocyclohexadiene-cis,cis-1,2-diol-1-carboxylate. 3-Fluorobenzoate + NADH + H+ + Oxygen <=> 5-Fluorocyclohexadiene-cis,cis-1,2-diol-1-carboxylate + NAD+ (R08109, EC 1.14.12.10). Catalysed by benzoate/toluate 1,2-dioxygenase subunit alpha: benA; benzoate/toluate 1,2-dioxygenase subunit beta: benB; benzoate/toluate 1,2-dioxygenase reductase component: GOM96_16685.
  5-Fluorocyclohexadiene-cis,cis-1,2-diol-1-carboxylate => 4-Fluorocatechol. 5-Fluorocyclohexadiene-cis,cis-1,2-diol-1-carboxylate + NAD+ <=> 4-Fluorocatechol + NADH + CO2 + H+ (R08112, EC 1.3.1.25). Catalysed by dihydroxycyclohexadiene carboxylate dehydrogenase: GOM96_16690.
  4-Fluorobenzoate => 4-Fluorocyclohexadiene-cis,cis-1,2-diol-1-carboxylate. 4-Fluorobenzoate + NADH + H+ + Oxygen <=> 4-Fluorocyclohexadiene-cis,cis-1,2-diol-1-carboxylate + NAD+ (R08110, EC 1.14.12.10). Catalysed by benzoate/toluate 1,2-dioxygenase subunit alpha: benA; benzoate/toluate 1,2-dioxygenase subunit beta: benB; benzoate/toluate 1,2-dioxygenase reductase component: GOM96_16685.
  4-Fluorocyclohexadiene-cis,cis-1,2-diol-1-carboxylate => 4-Fluorocatechol. 4-Fluorocyclohexadiene-cis,cis-1,2-diol-1-carboxylate + NAD+ <=> 4-Fluorocatechol + NADH + CO2 + H+ (R08113, EC 1.3.1.25). Catalysed by dihydroxycyclohexadiene carboxylate dehydrogenase: GOM96_16690.
